Coenzyme A biosynthesis in Erythranthe guttata

Class: Cofactor biosynthesis. Proteins placed by automatic annotation (unreviewed entries).

Sub-pathway: CoA from (R)-pantothenate
Step 1 of 5: pantothenate kinase (EC 2.7.1.33). Genes: MIMGU_mgv1a001050mg (A0A022RRG1)
  (R)-pantothenate + ATP = (R)-4'-phosphopantothenate + ADP + H(+) [RHEA:16373]
  (R)-4'-phosphopantetheine sulfonate + H2O = (R)-pantetheine sulfonate + phosphate [RHEA:68336]
  (R)-4'-phosphopantothenate + H2O = (R)-pantothenate + phosphate [RHEA:68332]
  (R)-4'-phosphopantetheine + H2O = (R)-pantetheine + phosphate [RHEA:68328]
